A KEGG organism pathway
Organism: Macrococcus brunensis (Prokaryotes > Bacteria > Bacilli > Macrococcus)
The steps and any description are KEGG's general ones. This genome's genes are matched to them by orthology.

Reaction sequence 1:
(1) Phosphoenolpyruvate + D-Erythrose 4-phosphate => 2-Dehydro-3-deoxy-D-arabino-heptonate 7-phosphate. Phosphoenolpyruvate + D-Erythrose 4-phosphate + H2O <=> 2-Dehydro-3-deoxy-D-arabino-heptonate 7-phosphate + Orthophosphate (R01826, EC 2.5.1.54). Catalysed by 3-deoxy-7-phosphoheptulonate synthase / chorismate mutase: MGG13_08045.
(2) 2-Dehydro-3-deoxy-D-arabino-heptonate 7-phosphate => 3-Dehydroquinate. 2-Dehydro-3-deoxy-D-arabino-heptonate 7-phosphate <=> 3-Dehydroquinate + Orthophosphate (R03083, EC 4.2.3.4). Catalysed by 3-dehydroquinate synthase: MGG13_06455.
(3) 3-Dehydroquinate <=> 3-Dehydroshikimate. 3-Dehydroquinate <=> 3-Dehydroshikimate + H2O (R03084, EC 4.2.1.10). Catalysed by 3-dehydroquinate dehydratase I: aroD (MGG13_03405).
(4) 3-Dehydroshikimate <=> Shikimate. Shikimate + NADP+ <=> 3-Dehydroshikimate + NADPH + H+ (R02413, EC 1.1.1.25). Catalysed by shikimate dehydrogenase: aroE (MGG13_07155).
(5) Shikimate => Shikimate 3-phosphate. ATP + Shikimate <=> ADP + Shikimate 3-phosphate (R02412, EC 2.7.1.71). Catalysed by shikimate kinase: MGG13_06795.
(6) Shikimate 3-phosphate <=> 5-O-(1-Carboxyvinyl)-3-phosphoshikimate. Phosphoenolpyruvate + Shikimate 3-phosphate <=> Orthophosphate + 5-O-(1-Carboxyvinyl)-3-phosphoshikimate (R03460, EC 2.5.1.19). Catalysed by 3-phosphoshikimate 1-carboxyvinyltransferase: aroA (MGG13_06450).
(7) 5-O-(1-Carboxyvinyl)-3-phosphoshikimate => Chorismate. 5-O-(1-Carboxyvinyl)-3-phosphoshikimate <=> Chorismate + Orthophosphate (R01714, EC 4.2.3.5). Catalysed by chorismate synthase: aroC (MGG13_06460).

Further reactions:
  Chorismate <=> Prephenate (R01715, EC 5.4.99.5). Catalysed by chorismate mutase: MGG13_07385; 3-deoxy-7-phosphoheptulonate synthase / chorismate mutase: MGG13_08045.
  Phenylpyruvate <=> L-Phenylalanine. L-Phenylalanine + 2-Oxoglutarate <=> Phenylpyruvate + L-Glutamate (R00694, EC 2.6.1.1, 2.6.1.9). Catalysed by aspartate aminotransferase: MGG13_06370; histidinol-phosphate aminotransferase: hisC (MGG13_03070).
  3-(4-Hydroxyphenyl)pyruvate <=> L-Tyrosine. L-Tyrosine + 2-Oxoglutarate <=> 3-(4-Hydroxyphenyl)pyruvate + L-Glutamate (R00734, EC 2.6.1.1, 2.6.1.9). Catalysed by aspartate aminotransferase: MGG13_06370; histidinol-phosphate aminotransferase: hisC.

Name of this pathway: Phenylalanine, tyrosine and tryptophan biosynthesis - Macrococcus brunensis
KEGG pathway mbru00400
Class: Metabolism > Amino acid metabolism

Modules complete in this genome:
  Shikimate pathway, phosphoenolpyruvate + erythrose-4P => chorismate (M00022)
